Dimethylallyl diphosphate biosynthesis in Acinetobacter gyllenbergii CIP 110306 = MTCC 11365

Class: Isoprenoid biosynthesis. Proteins placed by automatic annotation (unreviewed entries).

Sub-pathway: dimethylallyl diphosphate from (2E)-4-hydroxy-3-methylbutenyl diphosphate
Step 1 of 1: 4-hydroxy-3-methylbut-2-enyl diphosphate reductase (EC 1.17.7.4). Genes: ispH (F957_00412, A0A829HM81)
  isopentenyl diphosphate + 2 oxidized [2Fe-2S]-[ferredoxin] + H2O = (2E)-4-hydroxy-3-methylbut-2-enyl diphosphate + 2 reduced [2Fe-2S]-[ferredoxin] + 2 H(+) [RHEA:24488]
  dimethylallyl diphosphate + 2 oxidized [2Fe-2S]-[ferredoxin] + H2O = (2E)-4-hydroxy-3-methylbut-2-enyl diphosphate + 2 reduced [2Fe-2S]-[ferredoxin] + 2 H(+) [RHEA:24825]
